MapMan bin: Cell cycle organisation > cytokinesis > phragmoplast microtubule organization > microtubule-associated protein (MAP65-3)
Species: Solanum lycopersicum
Database: MapMan bin assignment (PLAZA 5.0)
Identifier: 13.4.3.5
Parent bin: Cell cycle organisation > cytokinesis > phragmoplast microtubule organization

Genes assigned to this bin (2):
- LOC101245028 (65-kDa microtubule-associated protein 3-like)
- LOC101246993 (65-kDa microtubule-associated protein 3)
